Pathway: Glycine, serine and threonine metabolism - Pseudomonas mandelii
KEGG pathway pman00260
Organism: Pseudomonas mandelii (Prokaryotes > Bacteria > other Gammaproteobacteria > Pseudomonas)
Derived from the reference map by orthology, which does not show that the pathway is active here.
Class: Metabolism > Amino acid metabolism

Serine is derived from 3-phospho-D-glycerate, an intermediate of glycolysis, and glycine is derived from serine. Threonine is an essential amino acid, which animals cannot synthesize. In bacteria and plants, threonine is derived from aspartate.

## Betaine degradation, bacteria, betaine => pyruvate (module M00975, complete in this genome)
(1) Betaine => N,N-Dimethylglycine. Betaine + NADH + H+ + Oxygen <=> N,N-Dimethylglycine + NAD+ + Formaldehyde + H2O (R13016, EC 1.14.13.251). Catalysed by glycine betaine monooxygenase A: OU5_3963; glycine betaine monooxygenase B: OU5_3965.
(2) N,N-Dimethylglycine => Sarcosine. N,N-Dimethylglycine + 2 Oxidized ferredoxin + H2O <=> Sarcosine + Formaldehyde + 2 Reduced ferredoxin + 2 H+ (R13028, EC 1.5.7.3). Catalysed by N,N-dimethylglycine/sarcosine dehydrogenase: noxB (OU5_3954); N,N-dimethylglycine/sarcosine dehydrogenase ferredoxin subunit: OU5_3955; N,N-dimethylglycine/sarcosine catabolism electron transfer flavoprotein subunit alpha: OU5_3956; N,N-dimethylglycine/sarcosine catabolism electron transfer flavoprotein subunit beta: OU5_3957.
(3) Sarcosine => Glycine. Sarcosine + H2O + Oxygen <=> Glycine + Formaldehyde + Hydrogen peroxide (R00610, EC 1.5.3.1). Catalysed by sarcosine oxidase, subunit alpha: OU5_3972; sarcosine oxidase, subunit beta: OU5_3970; sarcosine oxidase, subunit delta: OU5_3971; sarcosine oxidase, subunit gamma: OU5_3973. Alternatively: Sarcosine + Tetrahydrofolate + Oxygen <=> Glycine + 5,10-Methylenetetrahydrofolate + Hydrogen peroxide (R12967, EC 1.5.3.24). Catalysed by sarcosine oxidase, subunit alpha: OU5_3972; sarcosine oxidase, subunit beta: OU5_3970; sarcosine oxidase, subunit delta: OU5_3971; sarcosine oxidase, subunit gamma: OU5_3973. Alternatively: Sarcosine + 2 Oxidized ferredoxin + H2O <=> Glycine + Formaldehyde + 2 Reduced ferredoxin + 2 H+ (R13029, EC 1.5.7.3). Catalysed by N,N-dimethylglycine/sarcosine dehydrogenase: noxB; N,N-dimethylglycine/sarcosine dehydrogenase ferredoxin subunit: OU5_3955; N,N-dimethylglycine/sarcosine catabolism electron transfer flavoprotein subunit alpha: OU5_3956; N,N-dimethylglycine/sarcosine catabolism electron transfer flavoprotein subunit beta: OU5_3957.
(4) Glycine <=> L-Serine. 5,10-Methylenetetrahydrofolate + Glycine + H2O <=> Tetrahydrofolate + L-Serine (R00945, EC 2.1.2.1). Catalysed by glycine hydroxymethyltransferase: glyA1 (OU5_4308), glyA3 (OU5_3969).
(5) L-Serine => Pyruvate. L-Serine <=> Pyruvate + Ammonia (R00220, EC 4.3.1.17, 4.3.1.19). Catalysed by L-serine dehydratase: OU5_2481, OU5_3939, OU5_4891; threonine dehydratase: OU5_3784, OU5_0294, OU5_4499; L-serine/L-threonine ammonia-lyase: OU5_6030.

## Threonine biosynthesis, aspartate => homoserine => threonine (module M00018, complete in this genome)
(1) L-Aspartate => 4-Phospho-L-aspartate. ATP + L-Aspartate <=> ADP + 4-Phospho-L-aspartate (R00480, EC 2.7.2.4). Catalysed by aspartate kinase: OU5_5011.
(2) 4-Phospho-L-aspartate => L-Aspartate 4-semialdehyde. L-Aspartate 4-semialdehyde + Orthophosphate + NADP+ <=> 4-Phospho-L-aspartate + NADPH + H+ (R02291, EC 1.2.1.11). Catalysed by aspartate-semialdehyde dehydrogenase: OU5_5628.
(3) L-Aspartate 4-semialdehyde <=> L-Homoserine. L-Homoserine + NAD+ <=> L-Aspartate 4-semialdehyde + NADH + H+ (R01773, EC 1.1.1.3). Catalysed by homoserine dehydrogenase: OU5_2374. Alternatively: L-Homoserine + NADP+ <=> L-Aspartate 4-semialdehyde + NADPH + H+ (R01775, EC 1.1.1.3). Catalysed by homoserine dehydrogenase: OU5_2374.
(4) L-Homoserine => O-Phospho-L-homoserine. ATP + L-Homoserine <=> ADP + O-Phospho-L-homoserine (R01771, EC 2.7.1.39). Catalysed by phosphoserine / homoserine phosphotransferase: OU5_5380; homoserine kinase type II: OU5_3388.
(5) O-Phospho-L-homoserine => L-Threonine. O-Phospho-L-homoserine + H2O <=> L-Threonine + Orthophosphate (R01466, EC 4.2.3.1). Catalysed by threonine synthase: OU5_2373.

## Ectoine degradation, ectoine => aspartate (module M00919, complete in this genome)
(1) Ectoine => N(alpha)-Acetyl-L-2,4-diaminobutyrate. Ectoine + H2O <=> N(alpha)-Acetyl-L-2,4-diaminobutyrate (R09800, EC 3.5.4.44). Catalysed by ectoine hydrolase: OU5_4501.
(2) N(alpha)-Acetyl-L-2,4-diaminobutyrate => L-2,4-Diaminobutanoate. N(alpha)-Acetyl-L-2,4-diaminobutyrate + H2O <=> L-2,4-Diaminobutanoate + Acetate (R09801, EC 3.5.1.125). Catalysed by N2-acetyl-L-2,4-diaminobutanoate deacetylase: eutE (OU5_4502).
(3) L-2,4-Diaminobutanoate => L-Aspartate 4-semialdehyde. L-Glutamate + L-Aspartate 4-semialdehyde <=> 2-Oxoglutarate + L-2,4-Diaminobutanoate (R06977, EC 2.6.1.76). Catalysed by diaminobutyrate-2-oxoglutarate transaminase: OU5_1481; L-2,4-diaminobutyrate transaminase: OU5_4505.
(4) L-Aspartate 4-semialdehyde => L-Aspartate. L-Aspartate 4-semialdehyde + NAD+ + H2O <=> L-Aspartate + NADH + H+ (R09805, EC 1.2.1.-). Catalysed by aspartate-semialdehyde dehydrogenase: OU5_4504.

## Serine biosynthesis, glycerate-3P => serine (module M00020, complete in this genome)
(1) 3-Phospho-D-glycerate <=> 3-Phosphonooxypyruvate. 3-Phospho-D-glycerate + NAD+ <=> 3-Phosphonooxypyruvate + NADH + H+ (R01513, EC 1.1.1.95). Catalysed by D-3-phosphoglycerate dehydrogenase / 2-oxoglutarate reductase: OU5_3777.
(2) 3-Phosphonooxypyruvate <=> O-Phospho-L-serine. O-Phospho-L-serine + 2-Oxoglutarate <=> 3-Phosphonooxypyruvate + L-Glutamate (R04173, EC 2.6.1.52). Catalysed by phosphoserine aminotransferase: OU5_1719.
(3) O-Phospho-L-serine => L-Serine. O-Phospho-L-serine + H2O <=> L-Serine + Orthophosphate (R00582, EC 3.1.3.3). Catalysed by phosphoserine phosphatase: OU5_2953; phosphoserine / homoserine phosphotransferase: OU5_5380.

## Betaine biosynthesis, choline => betaine (module M00555, complete in this genome)
(1) Choline => Betaine aldehyde. Choline + Acceptor <=> Betaine aldehyde + Reduced acceptor (R01025, EC 1.1.99.1). Catalysed by choline dehydrogenase: betA (OU5_3932).
(2) Betaine aldehyde => Betaine. Betaine aldehyde + NAD+ + H2O <=> Betaine + NADH + 2 H+ (R02565, EC 1.2.1.8). Catalysed by betaine-aldehyde dehydrogenase: OU5_4819, betB (OU5_3933), OU5_0855. Alternatively: Betaine aldehyde + NADP+ + H2O <=> Betaine + NADPH + 2 H+ (R02566, EC 1.2.1.8). Catalysed by betaine-aldehyde dehydrogenase: OU5_4819, betB, OU5_0855.

## Glycine cleavage system (module M00621, complete in this genome)
(1) Glycine + Lipoylprotein <=> [Protein]-S8-aminomethyldihydrolipoyllysine + CO2 (R03425, EC 1.4.4.2). Catalysed by glycine cleavage system P protein (glycine dehydrogenase): gcvP2 (OU5_3732), gcvP1 (OU5_4892).
(2) [Protein]-S8-aminomethyldihydrolipoyllysine + Tetrahydrofolate <=> Dihydrolipoylprotein + 5,10-Methylenetetrahydrofolate + Ammonia (R04125, EC 2.1.2.10). Catalysed by glycine cleavage system T protein (aminomethyltransferase): OU5_3729, OU5_4890.
(3) Dihydrolipoylprotein => Lipoylprotein. Dihydrolipoylprotein + NAD+ <=> Lipoylprotein + NADH + H+ (R03815, EC 1.8.1.4). Catalysed by dihydrolipoyl dehydrogenase: lpdA (OU5_5233), OU5_3487, OU5_6088.
(4) From the substrate of step 2: Glycine + Tetrahydrofolate => Ammonia + 5,10-Methylenetetrahydrofolate. Glycine + Tetrahydrofolate + NAD+ <=> 5,10-Methylenetetrahydrofolate + Ammonia + CO2 + NADH + H+ (R01221, EC 1.4.1.27). Catalysed by glycine cleavage system P protein (glycine dehydrogenase): gcvP2, gcvP1; dihydrolipoyl dehydrogenase: lpdA, OU5_3487, OU5_6088; glycine cleavage system T protein (aminomethyltransferase): OU5_3729, OU5_4890; glycine cleavage system H protein: OU5_3730, OU5_4893.

## Cysteine biosynthesis, homocysteine + serine => cysteine (module M00338, complete in this genome)
(1) L-Serine + L-Homocysteine => L-Cystathionine. L-Serine + L-Homocysteine <=> L-Cystathionine + H2O (R01290, EC 4.2.1.22). Catalysed by cystathionine beta-synthase: OU5_5248.
(2) L-Cystathionine <=> L-Cysteine. L-Cystathionine + H2O <=> L-Cysteine + Ammonia + 2-Oxobutanoate (R01001, EC 4.4.1.1). Catalysed by cystathionine gamma-lyase: OU5_5249.

## Further reactions
* 5-Hydroxyectoine <=> (2S,3S)-2-Acetamido-3-hydroxy-4-aminobutyrate. 5-Hydroxyectoine + H2O <=> (2S,3S)-2-Acetamido-3-hydroxy-4-aminobutyrate (R13638, EC 3.5.4.44). Catalysed by ectoine hydrolase: OU5_4501.
* (2S,3S)-2-Acetamido-3-hydroxy-4-aminobutyrate => 4-Amino-L-allothreonine. (2S,3S)-2-Acetamido-3-hydroxy-4-aminobutyrate + H2O <=> 4-Amino-L-allothreonine + Acetate (R13639, EC 3.5.1.125). Catalysed by N2-acetyl-L-2,4-diaminobutanoate deacetylase: eutE.
* L-Threonine <=> Glycine. L-Threonine <=> Glycine + Acetaldehyde (R00751, EC 4.1.2.48). Catalysed by threonine aldolase: OU5_3967, OU5_5009.
* Aminoacetone => Methylglyoxal. Aminoacetone + H2O + Oxygen <=> Methylglyoxal + Ammonia + Hydrogen peroxide (R02529, EC 1.4.3.4). Catalysed by monoamine oxidase: OU5_3891.
* Glycine <=> L-Allothreonine. L-Allothreonine <=> Glycine + Acetaldehyde (R06171, EC 4.1.2.48). Catalysed by threonine aldolase: OU5_3967, OU5_5009.
* L-Threonine => 2-Oxobutanoate. L-Threonine <=> 2-Oxobutanoate + Ammonia (R00996, EC 4.3.1.19). Catalysed by threonine dehydratase: OU5_3784, OU5_0294, OU5_4499; L-serine/L-threonine ammonia-lyase: OU5_6030.
* L-Serine <=> D-Serine (R00589, EC 5.1.1.10). Catalysed by amino-acid racemase: OU5_0628.
* D-Serine <=> Pyruvate. D-Serine <=> Pyruvate + Ammonia (R00221, EC 4.3.1.18). Catalysed by D-serine dehydratase: OU5_0103.
* L-Serine => L-Cysteine. L-Serine + Hydrogen sulfide <=> L-Cysteine + H2O (R00891, EC 4.2.1.22). Catalysed by cystathionine beta-synthase: OU5_5248.
* L-Serine => Phosphatidylserine. CDP-diacylglycerol + L-Serine <=> CMP + Phosphatidylserine (R01800, EC 2.7.8.8). Catalysed by CDP-diacylglycerol---serine O-phosphatidyltransferase: OU5_0542; CDP-diacylglycerol---serine O-phosphatidyltransferase: OU5_4403.
* L-Serine => L-Tryptophan. L-Serine + Indoleglycerol phosphate <=> L-Tryptophan + D-Glyceraldehyde 3-phosphate + H2O (R02722, EC 4.2.1.20). Catalysed by tryptophan synthase alpha chain: trpA (OU5_3343); tryptophan synthase beta chain: trpB (OU5_3344).
* D-Glycerate <=> Hydroxypyruvate. D-Glycerate + NAD+ <=> Hydroxypyruvate + NADH + H+ (R01388, EC 1.1.1.29, 1.1.1.81). Catalysed by glycerate dehydrogenase: OU5_4485; glyoxylate/hydroxypyruvate/2-ketogluconate reductase: OU5_2469.
* D-Glycerate <=> Hydroxypyruvate. D-Glycerate + NADP+ <=> Hydroxypyruvate + NADPH + H+ (R01392, EC 1.1.1.79, 1.1.1.81). Catalysed by glyoxylate/hydroxypyruvate/2-ketogluconate reductase: OU5_2469.
* D-Glycerate => 2-Phospho-D-glycerate. D-Glycerate + ATP <=> 2-Phospho-D-glycerate + ADP (R08572, EC 2.7.1.165). Catalysed by glycerate 2-kinase: OU5_0569; glycerate 2-kinase: OU5_5208.
* 2-Phospho-D-glycerate <=> 3-Phospho-D-glycerate (R01518, EC 5.4.2.12). Catalysed by 2,3-bisphosphoglycerate-independent phosphoglycerate mutase: gpmI (OU5_3130).

## Modules complete in this genome
* Serine biosynthesis, glycerate-3P => serine (M00020)
* Cysteine biosynthesis, homocysteine + serine => cysteine (M00338)
* Threonine biosynthesis, aspartate => homoserine => threonine (M00018)
* Betaine biosynthesis, choline => betaine (M00555)
* Glycine cleavage system (M00621)
* Betaine degradation, bacteria, betaine => pyruvate (M00975)
* Ectoine degradation, ectoine => aspartate (M00919)
